CDP-diacylglycerol biosynthesis in Desulfotomaculum nigrificans CO-1-SRB

Class: Phospholipid metabolism. Proteins placed by automatic annotation (unreviewed entries).

Sub-pathway: CDP-diacylglycerol from sn-glycerol 3-phosphate
Step 3 of 3: phosphatidate cytidylyltransferase (EC 2.7.7.41). Genes: Desca_1507 (F6B6I8)
  a 1,2-diacyl-sn-glycero-3-phosphate + CTP + H(+) = a CDP-1,2-diacyl-sn-glycerol + diphosphate [RHEA:16229]
